Lyases: carbon-oxygen lyases (EC 4.2) in the metabolic network rhea_CHLTR of Chlamydia trachomatis serovar D (strain ATCC VR-885 / DSM 19411 / UW-3/Cx)

- porphobilinogen synthase: H(+) + porphobilinogen + 2 H2O <=> 2 5-aminolevulinate [generic compartment 1]. Genes: hemB. EC 4.2.1.24
- 3-dehydroquinate synthase: 7-phospho-2-dehydro-3-deoxy-D-arabino-heptonate <=> 3-dehydroquinate + phosphate [generic compartment 1]. Genes: aroB. EC 4.2.3.4
- 3-dehydroquinate dehydratase: 3-dehydroshikimate + H2O <=> 3-dehydroquinate [generic compartment 1]. Genes: aroE. EC 4.2.1.10
- 3-hydroxyacyl-[acyl-carrier-protein] dehydratase: a (2E)-enoyl-[ACP] + H2O <=> a (3R)-hydroxyacyl-[ACP] [generic compartment 1]. Genes: fabZ. EC 4.2.1.59
- tryptophan synthase: L-tryptophan + D-glyceraldehyde 3-phosphate + H2O <=> (1S,2R)-1-C-(indol-3-yl)glycerol 3-phosphate + L-serine [generic compartment 1]. Genes: trpA or trpB. EC 4.2.1.20
- fumarate hydratase: (S)-malate <=> fumarate + H2O [generic compartment 1]. Genes: fumC. EC 4.2.1.2
- chorismate synthase: 5-O-(1-carboxyvinyl)-3-phosphoshikimate <=> chorismate + phosphate [generic compartment 1]. Genes: aroC. EC 4.2.3.5
- phosphopyruvate hydratase: (2R)-2-phosphoglycerate <=> phosphoenolpyruvate + H2O [generic compartment 1]. Genes: eno. EC 4.2.1.11
